Organism: Prasinoderma coloniale
Source: MapMan bin assignment (PLAZA 5.0)

Genes assigned to this bin (1):
- PRCOL_00005785

MapMan bin: Protein modification > phosphorylation > protein aspartate phosphatase superfamily > FCP phosphatase families > subcluster G phosphatase
Identifier: 18.4.26.1.4
Parent bin: Protein modification > phosphorylation > protein aspartate phosphatase superfamily > FCP phosphatase families
